Regulon: BnaC09g02840D targets
Species: Brassica napus
Database: PlantRegMap
Method: promoter motif matches that lie in conserved elements or pass the FunTFBS conservation filter

Targets with a functional binding site (FunTFBS) (109):
BnaA01g01800D, BNAA01G08680D, BnaA01g09520D, BnaA01g13210D, BnaA01g21720D, BnaA02g00430D, BnaA02g03540D, BnaA02g04730D, BnaA03g07930D, BnaA03g09250D, BnaA03g19580D, BnaA03g20540D, BnaA03g25620D, BnaA03g43350D, BNAA03G57760D, BnaA04g00720D, BnaA04g07260D, BnaA04g08560D, BnaA04g10820D, BnaA04g15400D, BnaA04g15910D, BnaA04g23000D, BnaA04g26530D, BnaA05g02350D, BnaA05g10730D,
BnaA06g05020D, BnaA06g13540D, BnaA06g16720D, BnaA06g22540D, BnaA07g01480D, BnaA07g15260D, BnaA07g15900D, BnaA07g18310D, BnaA07g19020D, BnaA07g30540D, BnaA07g37120D, BnaA08g10640D, BnaA08g23900D, BnaA08g31050D, BnaA08g31670D, BnaA09g20630D, BnaA09g22990D, BnaA09g27740D, BnaA09g33290D, BnaA09g39150D, BnaA10g07700D, BnaA10g12780D, BnaA10g28850D, BnaAnng06260D, BnaAnng07100D,
BnaAnng07370D, BnaAnng30500D, BnaAnng37880D, BnaAnng40670D, BnaC01g02930D, BNAC01G15290D, BnaC01g18170D, BnaC01g27920D, BnaC02g01290D, BnaC02g07260D, BnaC02g21720D, BnaC03g04290D, BnaC03g11570D, BNAC03G15090D, BnaC03g23470D, BnaC03g24580D, BnaC03g29120D, BnaC03g35170D, BNAC03G44620D, BnaC03g51130D, BnaC03g55030D, BnaC03g64490D, BnaC03g65190D, BnaC04g02040D, BnaC04g15870D,
BnaC04g33210D, BnaC04g38370D, BnaC04g55920D, BnaC05g06280D, BnaC05g21520D, BnaC05g23130D, BnaC05g30670D, BnaC05g47270D, BNAC06G12260D, BnaC06g14270D, BnaC06g17240D, BnaC06g18160D, BnaC06g32030D, BnaC06g43820D, BnaC07g24360D, BnaC07g34810D, BnaC08g13860D, BnaC08g16590D, BnaC08g24100D, BnaC08g30280D, BnaC08g31340D, BnaC08g50020D, BnaC09g02840D, BnaC09g04620D, BnaC09g22970D,
BnaC09g35160D, BnaC09g43140D, BnaC09g52880D, BnaCnng05510D, BnaCnng07990D, BnaCnng15710D, BnaCnng27350D, BnaCnng30460D, BnaCnng53280D
